Efferocytosis - Ottowia oryzae
KEGG pathway otk04148
Organism: Ottowia oryzae (Prokaryotes > Bacteria > Betaproteobacteria > Ottowia)
Derived from the reference map by orthology, which does not show that the pathway is active here.
Class: Cellular Processes > Transport and catabolism

[Genes]
* rocF (C6570_03380): arginase [K01476; EC 3.5.3.1]
* petA (C6570_17575): ubiquinol-cytochrome c reductase iron-sulfur subunit [K00411; EC 7.1.1.8]
